# Phenylalanine, tyrosine and tryptophan biosynthesis - Vespula pensylvanica (western yellowjacket)
KEGG pathway vps00400
Organism: Vespula pensylvanica (western yellowjacket) (Eukaryotes > Animals > Insects > Hymenoptera)
Genes are placed on KEGG's reference pathway by orthology. The organism may not use every step.
Class: Metabolism > Amino acid metabolism

## Reactions
* Phenylpyruvate <=> L-Phenylalanine. L-Phenylalanine + 2-Oxoglutarate <=> Phenylpyruvate + L-Glutamate (R00694, EC 2.6.1.1, 2.6.1.5). Catalysed by tyrosine aminotransferase: Tat (122635423); aspartate aminotransferase, cytoplasmic: Got1 (122628078); aspartate aminotransferase, mitochondrial: Got2 (122630550).
* 3-(4-Hydroxyphenyl)pyruvate <=> L-Tyrosine. L-Tyrosine + 2-Oxoglutarate <=> 3-(4-Hydroxyphenyl)pyruvate + L-Glutamate (R00734, EC 2.6.1.1, 2.6.1.5). Catalysed by tyrosine aminotransferase: Tat; aspartate aminotransferase, cytoplasmic: Got1; aspartate aminotransferase, mitochondrial: Got2.
* L-Phenylalanine => L-Tyrosine. Tetrahydrobiopterin + L-Phenylalanine + Oxygen <=> Dihydrobiopterin + L-Tyrosine + H2O (R01795, EC 1.14.16.1). Catalysed by phenylalanine-4-hydroxylase: Hn (122626843).

## Compounds on the reference map, across all species
Phosphoenolpyruvate; L-Tryptophan; L-Phenylalanine; L-Tyrosine; Anthranilate; 5-Phospho-alpha-D-ribose 1-diphosphate; Phenylpyruvate; 3,4-Dihydroxybenzoate; Chorismate; Prephenate; D-Erythrose 4-phosphate; Quinate; D-Fructose 1,6-bisphosphate; L-Aspartate 4-semialdehyde; Indole; Shikimate; 3-Hydroxybenzoate; L-Arogenate; 3-Dehydroquinate; D-Fructose 1-phosphate; 3-(4-Hydroxyphenyl)pyruvate; 5-O-(1-Carboxyvinyl)-3-phosphoshikimate; 1-(2-Carboxyphenylamino)-1-deoxy-D-ribulose 5-phosphate; 3-Dehydroshikimate; Shikimate 3-phosphate; Indoleglycerol phosphate; N-(5-Phospho-D-ribosyl)anthranilate; 2-Dehydro-3-deoxy-D-arabino-heptonate 7-phosphate; 6-Deoxy-5-ketofructose 1-phosphate; 2-Amino-3,7-dideoxy-D-threo-hept-6-ulosonic acid; L-Homophenylalanine; 2-Oxo-4-phenylbutyric acid; 2-Benzylmalic acid; 3-Benzylmalic acid; (4R,5R)-4,5-Dihydroxycyclohexa-1(6),2-diene-1-carboxylate

## Related pathways
* Glycolysis / Gluconeogenesis; Pentose phosphate pathway; Ubiquinone and other terpenoid-quinone biosynthesis; Tyrosine metabolism; Phenylalanine metabolism; Tryptophan metabolism; Folate biosynthesis
